Polypeptide chain elongation in Roseateles oligotrophus

Class: Protein biosynthesis. Proteins placed by automatic annotation (unreviewed entries).

Other members. Genes: efp (HNP55_000115, A0A840L043)
